# Basal transcription factors - Pyrobaculum ferrireducens
KEGG pathway pyr03022
Organism: Pyrobaculum ferrireducens (Prokaryotes > Archaea > Thermoproteota > Pyrobaculum)
Projected from a reference pathway through KEGG orthologs, so not all of it need apply to this organism.
Class: Genetic Information Processing > Transcription

## Genes
P186_0020: Transcription factor TFIIB [K03124]
P186_1288: transcription initiation factor IIB (TFIIB) [K03124]
P186_0409: hypothetical protein [K03120]
P186_2262: Transcription factor TFIIE, alpha subunit [K03136]
P186_1542: hypothetical protein [K10844; EC 5.6.2.3]
